Pathway: alpha-Linolenic acid metabolism - Acidovorax sp. JS42
KEGG pathway ajs00592
Organism: Acidovorax sp. JS42 (Prokaryotes > Bacteria > Betaproteobacteria > Acidovorax)
Genes are placed on KEGG's reference pathway by orthology. The organism may not use every step.
Class: Metabolism > Lipid metabolism

Reactions
- 3-Oxo-OPC8-CoA => OPC6-CoA. OPC6-CoA + Acetyl-CoA <=> CoA + 3-Oxo-OPC8-CoA (R07891, EC 2.3.1.16). Catalysed by acetyl-CoA acyltransferase: Ajs_0105, Ajs_0595, Ajs_1685, Ajs_3738.
- 3-Oxo-OPC6-CoA => OPC4-CoA. OPC4-CoA + Acetyl-CoA <=> CoA + 3-Oxo-OPC6-CoA (R07895, EC 2.3.1.16). Catalysed by acetyl-CoA acyltransferase: Ajs_0105, Ajs_0595, Ajs_1685, Ajs_3738.
- 3-Oxo-OPC4-CoA => (+)-7-Isojasmonic acid CoA. (+)-7-Isojasmonic acid CoA + Acetyl-CoA <=> CoA + 3-Oxo-OPC4-CoA (R07899, EC 2.3.1.16). Catalysed by acetyl-CoA acyltransferase: Ajs_0105, Ajs_0595, Ajs_1685, Ajs_3738.
- Phosphatidylcholine => (9Z,12Z,15Z)-Octadecatrienoic acid. Phosphatidylcholine + H2O <=> 1-Acyl-sn-glycero-3-phosphocholine + (9Z,12Z,15Z)-Octadecatrienoic acid (R07859, EC 3.1.1.4). Catalysed by phospholipase A1/A2: Ajs_3867.
- Phosphatidylcholine => (9Z,12Z,15Z)-Octadecatrienoic acid. Phosphatidylcholine + H2O <=> 2-Acyl-sn-glycero-3-phosphocholine + (9Z,12Z,15Z)-Octadecatrienoic acid (R07860, EC 3.1.1.32). Catalysed by phospholipase A1/A2: Ajs_3867.

Compounds on the reference map, across all species
Phosphatidylcholine; (9S,13S,15Z)-12-Oxophyto-10,15-dienoate; (9Z,15Z)-(13S)-12,13-Epoxyoctadeca-9,11,15-trienoic acid; (9S,13S,15Z)-12-Oxo-10,11-dihydrophyto-15-enoate; 13(S)-HPOT; (9Z,12Z,15Z)-Octadecatrienoic acid; (-)-Jasmonic acid; 3-Hexenol; Methyl jasmonate; Stearidonic acid; Traumatic acid; Traumatin; 3-Hexenal; 12-Oxo-9(Z)-dodecenoic acid; 13(S)-HOT; (+)-7-Isojasmonic acid; (+)-7-Isomethyljasmonate; Etherolenic acid; Colnelenic acid; 9(S)-HPOT; 9-Oxononanoic acid; 3,6-Nonadienal; 9,10-EOT; 10-OPDA; 9(S)-HOT; OPC8-CoA; trans-2-Enoyl-OPC8-CoA; 3-Oxo-OPC8-CoA; OPC6-CoA; trans-2-Enoyl-OPC6-CoA; 3-Oxo-OPC6-CoA; OPC4-CoA; trans-2-Enoyl-OPC4-CoA; 3-Oxo-OPC4-CoA; (+)-7-Isojasmonic acid CoA; 2(R)-HPOT; 2(R)-HOT; Heptadecatrienal; Norlinolenic acid; Volicitin; 17-Hydroxylinolenic acid; (3Z)-Hex-3-en-1-yl acetate; 9-Hydroxy-12-oxo-10(E),15(Z)-octadecadienoic acid; 9-Hydroxy-12-oxo-15(Z)-octadecenoic acid
